Organism: Marchantia polymorpha
Source: MapMan bin assignment (MapMan store resource 538)

Genes assigned to this bin (1):
- mapoly0149s0024

MapMan bin: Nutrient uptake > sulfur assimilation > sulfate assimilation > Fd-dependent sulfite reductase (SIR)
Identifier: 25.2.1.4
Parent bin: Nutrient uptake > sulfur assimilation > sulfate assimilation
